Photosynthesis > photophosphorylation > chlororespiration > NADH dehydrogenase-like (NDH) complex > assembly and maintenance > ndhA-specific mRNA splicing factor
Dioscorea dumetorum, MapMan bin assignment (PLAZA 5.0)

Identifier: 1.1.8.1.6.1
Parent bin: Photosynthesis > photophosphorylation > chlororespiration > NADH dehydrogenase-like (NDH) complex > assembly and maintenance

Genes assigned to this bin (2):
- DDU272G0418
- DDU235G0004
